Dimethylallyl diphosphate biosynthesis in Sphingobacterium athyrii

Class: Isoprenoid biosynthesis. Proteins placed by automatic annotation (unreviewed entries).

Other members. Genes: DCO56_19160 (A0A363NQF8)
